Organism: Rattus norvegicus (translated from human by orthology)

Regulation collected from pathway and interaction resources:
1. Binding partners, no direction known: A0A0G2K4U7 [HPRD, HuRI, IntAct; PMID 16189514, 25416956]; A0A0G2K8J9 [HuRI, IntAct; PMID 25416956, 32296183]; A0A8I5ZTU1 [HuRI, IntAct; PMID 25416956, 32296183]; A6KDZ6 [HPRD, HuRI, IntAct; PMID 16189514, 32296183]; Cdr2 [HuRI, IntAct; PMID 25416956, 32296183]; Krt31 [HuRI, IntAct; PMID 25416956, 32296183]; Krt33a [HuRI, IntAct; PMID 25416956, 32296183]; Myrip [HuRI, IntAct; PMID 25416956, 32296183]; Nup62 [HuRI, IntAct; PMID 25416956, 32296183]; Odad1 [HuRI, IntAct; PMID 25416956, 32296183]; Ralbp1 [HuRI, IntAct; PMID 25416956, 32296183]; Tpm3 [HuRI, IntAct; PMID 21516116, 32296183]; Traf1 [HuRI, IntAct; PMID 25416956, 32296183]; Ushbp1 [HPRD, HuRI, IntAct; PMID 16189514, 25416956, 32296183]

Target: A6ISB1
Identifier: A6ISB1